L-leucine biosynthesis in Mycobacterium ostraviense

Class: Amino-acid biosynthesis. Proteins placed by automatic annotation (unreviewed entries).

Sub-pathway: L-leucine from 3-methyl-2-oxobutanoate
Step 1 of 4: 2-isopropylmalate synthase (EC 2.3.3.13). Genes: leuA (A4G28_12735, A0A164CIU0)
  3-methyl-2-oxobutanoate + acetyl-CoA + H2O = (2S)-2-isopropylmalate + CoA + H(+) [RHEA:21524]
Step 2 of 4: 3-isopropylmalate dehydratase (EC 4.2.1.33). Genes: leuC (A4G28_21630, A0A163YPV7), leuD (A4G28_21635, A0A163YPX8)
  (2R,3S)-3-isopropylmalate = (2S)-2-isopropylmalate [RHEA:32287]
Step 3 of 4: 3-isopropylmalate dehydrogenase (EC 1.1.1.85). Genes: leuB (A4G28_21570, A0A162DYE3)
  (2R,3S)-3-isopropylmalate + NAD(+) = 4-methyl-2-oxopentanoate + CO2 + NADH [RHEA:32271]
Step 4 of 4: branched-chain-amino-acid transaminase (EC 2.6.1.42). Genes: A4G28_02600 (A0A163X907)
  L-isoleucine + 2-oxoglutarate = (S)-3-methyl-2-oxopentanoate + L-glutamate [RHEA:24801]
  L-valine + 2-oxoglutarate = 3-methyl-2-oxobutanoate + L-glutamate [RHEA:24813]
  L-leucine + 2-oxoglutarate = 4-methyl-2-oxopentanoate + L-glutamate [RHEA:18321]
